# Bloc1s3
Organism: Mus musculus (translated from human by orthology)
Evidence: text mining, prediction, high-throughput screens or automatic expansion of pathway diagrams; not curated as such by hand
Identifier: Q5U5M8
Protein name: Biogenesis of lysosome-related organelles complex 1 subunit 3

Text-mined or predicted regulation:
- E2f4 (Transcription factor E2F4) regulates transcription of Bloc1s3 [ARACNe-GTEx, HTRIdb, PAZAR, DoRothEA confidence D; PMID 17531812]
- Egr1 (Early growth response protein 1) induces transcription of Bloc1s3 [ExTRI, PAZAR, DoRothEA confidence D; PMID 7745729]
- Fos (Protein c-Fos) induces transcription of Bloc1s3 [ENCODE-proximal, ExTRI; PMID 8627667]
- Jun (Transcription factor Jun) induces transcription of Bloc1s3 [ExTRI; PMID 15564457]
- Sp1 induces transcription of Bloc1s3 [ExTRI; PMID 11333906]
- Sp3 (Transcription factor Sp3) induces transcription of Bloc1s3 [ExTRI; PMID 11333906]
- Transcription factors without a cited paper, each regulates transcription of Bloc1s3: Ctcf, Mitf [PAZAR, DoRothEA confidence D]; Elf1, Max, Nfya, Nfyb, Rfx5, Usf1 [ENCODE-proximal]